RNA degradation - Atribacter laminatus
KEGG pathway alam03018
Organism: Atribacter laminatus (Prokaryotes > Bacteria > Atribacterota > Atribacter)
Genes are placed on KEGG's reference pathway by orthology. The organism may not use every step.
Class: Genetic Information Processing > Folding, sorting and degradation

The correct processing, quality control and turnover of cellular RNA molecules are critical to many aspects in the expression of genetic information. In eukaryotes, two major pathways of mRNA decay exist and both pathways are initiated by poly(A) shortening of the mRNA. In the 5' to 3' pathway, this is followed by decapping which then permits the 5' to 3' exonucleolytic degradation of transcripts. In the 3' to 5' pathway, the exosome, a large multisubunit complex, plays a key role. The exosome exists in archaeal cells, too. In bacteria, endoribonuclease E, a key enzyme involved in RNA decay and processing, organizes a protein complex called degradosome. RNase E or R interacts with the phosphate-dependent exoribonuclease polynucleotide phosphorylase, DEAD-box helicases, and additional factors in the RNA-degrading complex.

Genes:
* eno (RT761_00454): Enolase [K01689; EC 4.2.1.11]
* pnp (RT761_02495): Polyribonucleotide nucleotidyltransferase [K00962; EC 2.7.7.8]
* cshA (RT761_01574): DEAD-box ATP-dependent RNA helicase CshA [K05592; EC 5.6.2.7]
* rho (RT761_02068): Transcription termination factor Rho [K03628]
* rny_1 (RT761_02503): Ribonuclease Y [K18682; EC 3.1.-.-]
* rnj (RT761_01179): Ribonuclease J [K12574; EC 3.1.-.-]
* dnaK (RT761_01525): Chaperone protein DnaK [K04043]
* groL_1 (RT761_00738): 60 kDa chaperonin [K04077; EC 5.6.1.7]
* groL_2 (RT761_02447): 60 kDa chaperonin [K04077; EC 5.6.1.7]
